F7FHP6
Organism: Rattus norvegicus (translated from human by orthology)
Identifier: F7FHP6

Regulation collected from pathway and interaction resources:
- Binding partners, no direction known: Arfip2 [HuRI, IntAct; PMID 25416956, 32296183]; Gad1 [HINT, HuRI, IntAct; PMID 26871637, 32296183]; Gad2 [HuRI, IntAct; PMID 25416956, 32296183]; Ndrg4 [HINT, HuRI, IntAct; PMID 26871637, 32296183]; Sh3glb1 [HuRI, IntAct; PMID 32296183, 32814053]; Tpd52 [HINT, HPRD, Lit-BM-17, SPIKE; PMID 11549320, 16631610, 16189514]